Molybdopterin biosynthesis in Geomonas paludis RG22

Genome GCF_023221575.1 (Thermodesulfobacteriota); 11 of 12 orthologous groups present.

- ModA, ABC-type molybdate transport system, periplasmic component (COG0725): M1B72_RS19910 (WP_183345060.1, 246 aa)
- ModB, ABC-type molybdate transport system, permease component (COG4149): M1B72_RS12005 (WP_183346986.1, 227 aa)
- ModC, ABC-type molybdate transport system, ATPase component (COG4148): M1B72_RS12000 (WP_183346985.1, 352 aa)
- MoaA, GTP 3',8-cyclase MoaA (COG2896; EC 4.1.99.22): M1B72_RS06480 (WP_183349130.1, 326 aa), M1B72_RS10325 (WP_183346260.1, 326 aa), M1B72_RS17245 (WP_183351347.1, 441 aa)
  GTP + AH2 + S-adenosyl-L-methionine = (8S)-3',8-cyclo-7,8-dihydroguanosine 5'-triphosphate + 5'-deoxyadenosine + L-methionine + A + H(+)
- MoaC, Molybdenum cofactor biosynthesis enzyme MoaC (COG0315; EC 4.6.1.17): M1B72_RS10315 (WP_183346262.1, 158 aa)
  (8S)-3',8-cyclo-7,8-dihydroguanosine 5'-triphosphate = cyclic pyranopterin phosphate + diphosphate
- MoaD, Molybdopterin synthase sulfur carrier subunit MoaD (COG1977; EC 2.8.1.12): M1B72_RS06465 (WP_183349123.1, 74 aa), M1B72_RS11710 (WP_183346937.1, 74 aa), M1B72_RS20325 (WP_183344894.1, 74 aa)
  2 [molybdopterin-synthase sulfur-carrier protein]-C-terminal-Gly-aminoethanethioate + cyclic pyranopterin phosphate + H2O = molybdopterin + 2 [molybdopterin-synthase sulfur-carrier protein]-C-terminal Gly-Gly + 2 H(+)
- MobA, Molybdopterin-guanine dinucleotide biosynthesis protein A (COG0746; EC 2.7.7.77): M1B72_RS10360 (WP_183346253.1, 466 aa), M1B72_RS15450 (WP_246404846.1, 199 aa)
  Mo-molybdopterin + GTP + H(+) = Mo-molybdopterin guanine dinucleotide + diphosphate
- MobB, Molybdopterin-guanine dinucleotide biosynthesis adapter protein (COG1763): M1B72_RS15455 (WP_183348040.1, 167 aa)
- ThiF, Molybdopterin biosynthesis adenylyltransferase (COG0476; EC 2.7.7.80): M1B72_RS06460 (WP_183349121.1, 283 aa), M1B72_RS11685 (WP_183346932.1, 274 aa), M1B72_RS11975 (WP_183346980.1, 270 aa), M1B72_RS13665 (WP_248646337.1, 591 aa)
  [molybdopterin-synthase sulfur-carrier protein]-C-terminal Gly-Gly + ATP + H(+) = [molybdopterin-synthase sulfur-carrier protein]-C-terminal Gly-Gly-AMP + diphosphate
- MoeA, Molybdopterin Mo-transferase (COG0303; EC 2.10.1.1): M1B72_RS06455 (WP_183349119.1, 413 aa), M1B72_RS10320 (WP_183346261.1, 403 aa), M1B72_RS14855 (WP_183348839.1, 407 aa)
  adenylyl-molybdopterin + molybdate = Mo-molybdopterin + AMP + H(+)
- MoaB, Molybdopterin adenylyltransferase MoaB/MogA (COG0521; EC 2.7.7.75): M1B72_RS10310 (WP_183346263.1, 165 aa)
  molybdopterin + ATP + H(+) = adenylyl-molybdopterin + diphosphate
Not found in this genome: MoaE (COG0314)
